Organism: Phormidesmis priestleyi ULC007. Proteins placed by automatic annotation (unreviewed entries).

Sub-pathway: L-homocysteine from S-adenosyl-L-homocysteine
Step 1 of 1: adenosylhomocysteinase (EC 3.13.2.1). Genes: ahcY (C7B65_14855, A0A2T1DDP1)
  S-adenosyl-L-homocysteine + H2O = L-homocysteine + adenosine [RHEA:21708]

Pathway: L-homocysteine biosynthesis (amino-acid biosynthesis) in Phormidesmis priestleyi ULC007.
